Membrane Lipid Metabolism in Aquimarina muelleri DSM 19832
Subsystem of EMBL GEMs Aquimarina muelleri DSM 19832, a genome-scale metabolic model of Aquimarina muelleri DSM 19832. It holds 44 reactions and 34 genes.
The model file names no subsystems; reactions are grouped by the subsystem or pathway that their identifiers have in BiGG, VMH, KEGG or MetaCyc, so a group may be only a fragment of its pathway.

reaction | equation | compartment | EC | gene rule | PMID
Acetyl-CoA acyltransferase (hexadecanoyl-CoA), (r) | 3-Oxooctadecanoyl-CoA + Coenzyme A <=> Acetyl-CoA + Palmitoyl-CoA (n-C16:0CoA) | cytosol | - | - | -
Acetyl-CoA C-acetyltransferase | 2 Acetyl-CoA <=> Acetoacetyl-CoA + Coenzyme A | cytosol | 2.3.1.9 | WP_027411756.1 or WP_027412331.1 or WP_027412979.1 | -
3-hydroxyacyl-CoA dehydrogenase (acetoacetyl-CoA) | Acetoacetyl-CoA + H+ + Nicotinamide adenine dinucleotide - reduced <=> (S)-3-Hydroxybutanoyl-CoA + Nicotinamide adenine dinucleotide | cytosol | 1.1.1.35 | WP_027413017.1 | -
3-hydroxyacyl-CoA dehydratase (3-hydroxybutanoyl-CoA) | (S)-3-Hydroxybutanoyl-CoA <=> Crotonoyl-CoA + H2O | cytosol | 4.2.1.55 | WP_027413320.1 or WP_027413699.1 or WP_051316601.1 or WP_081414671.1 | -
Acyl-CoA dehydrogenase (butanoyl-CoA) | Butanoyl-CoA + Flavin adenine dinucleotide oxidized <=> Crotonoyl-CoA + Flavin adenine dinucleotide reduced | cytosol | 1.3.99.3 | WP_027413647.1 or WP_027413899.1 | -
Acetyl-CoA C-acyltransferase (butanoyl-CoA) (r) | Acetyl-CoA + Butanoyl-CoA <=> 3-Oxohexanoyl-CoA + Coenzyme A | cytosol | 2.3.1.9 | WP_027411756.1 | -
3-hydroxyacyl-CoA dehydrogenase (3-oxohexanoyl-CoA) | 3-Oxohexanoyl-CoA + H+ + Nicotinamide adenine dinucleotide - reduced <=> (S)-3-Hydroxyhexanoyl-CoA + Nicotinamide adenine dinucleotide | cytosol | 1.1.1.35 | WP_027411754.1 or WP_027413017.1 | -
3-hydroxyacyl-CoA dehydratase (3-hydroxyhexanoyl-CoA) | (S)-3-Hydroxyhexanoyl-CoA <=> H2O + Trans-Hex-2-enoyl-CoA | cytosol | 4.2.1.74 | WP_027412333.1 or WP_027413320.1 or WP_027413699.1 or WP_051316601.1 or WP_081414671.1 | -
Acyl-CoA dehydrogenase (hexanoyl-CoA) | Flavin adenine dinucleotide oxidized + Hexanoyl-CoA (n-C6:0CoA) <=> Flavin adenine dinucleotide reduced + Trans-Hex-2-enoyl-CoA | cytosol | 1.3.99.3 | WP_027413647.1 or WP_027413899.1 | -
Acetyl-CoA C-acyltransferase (hexanoyl-CoA) (r) | Acetyl-CoA + Hexanoyl-CoA (n-C6:0CoA) <=> 3-Oxooctanoyl-CoA + Coenzyme A | cytosol | 2.3.1.9 | WP_027411756.1 | -
3-hydroxyacyl-CoA dehydrogenase (3-oxooctanoyl-CoA) | 3-Oxooctanoyl-CoA + H+ + Nicotinamide adenine dinucleotide - reduced <=> (S)-3-Hydroxyoctanoyl-CoA + Nicotinamide adenine dinucleotide | cytosol | 1.1.1.35 | WP_027411754.1 or WP_027413017.1 | -
3-hydroxyacyl-CoA dehydratase (3-hydroxyoctanoyl-CoA) | (S)-3-Hydroxyoctanoyl-CoA <=> H2O + Trans-Oct-2-enoyl-CoA | cytosol | 4.2.1.74 | WP_027412333.1 or WP_027413320.1 or WP_027413699.1 or WP_051316601.1 or WP_081414671.1 | -
Acyl-CoA dehydrogenase (octanoyl-CoA) | Flavin adenine dinucleotide oxidized + Octanoyl-CoA (n-C8:0CoA) <=> Flavin adenine dinucleotide reduced + Trans-Oct-2-enoyl-CoA | cytosol | 1.3.99.3 | WP_027413899.1 | -
Acetyl-CoA C-acyltransferase (octanoyl-CoA) (r) | Acetyl-CoA + Octanoyl-CoA (n-C8:0CoA) <=> 3-Oxodecanoyl-CoA + Coenzyme A | cytosol | 2.3.1.9 | WP_027411756.1 | -
3-hydroxyacyl-CoA dehydrogenase (3-oxodecanoyl-CoA) | 3-Oxodecanoyl-CoA + H+ + Nicotinamide adenine dinucleotide - reduced <=> (S)-3-Hydroxydecanoyl-CoA + Nicotinamide adenine dinucleotide | cytosol | 1.1.1.35 | WP_027411754.1 or WP_027413017.1 | -
3-hydroxyacyl-CoA dehydratase (3-hydroxydecanoyl-CoA) | (S)-3-Hydroxydecanoyl-CoA <=> Trans-Dec-2-enoyl-CoA + H2O | cytosol | 4.2.1.74 | WP_027412333.1 or WP_027413320.1 or WP_027413699.1 or WP_051316601.1 or WP_081414671.1 | -
Acyl-CoA dehydrogenase (decanoyl-CoA) | Decanoyl-CoA (n-C10:0CoA) + Flavin adenine dinucleotide oxidized <=> Trans-Dec-2-enoyl-CoA + Flavin adenine dinucleotide reduced | cytosol | 1.3.99.3 | WP_027413899.1 | -
Acetyl-CoA C-acyltransferase (dodecanoyl-CoA) (r) | Acetyl-CoA + Dodecanoyl-CoA (n-C12:0CoA) <=> 3-Oxotetradecanoyl-CoA + Coenzyme A | cytosol | 2.3.1.9 | WP_027411756.1 | -
3-hydroxyacyl-CoA dehydrogenase (3-oxotetradecanoyl-CoA) | 3-Oxotetradecanoyl-CoA + H+ + Nicotinamide adenine dinucleotide - reduced <=> (S)-3-Hydroxytetradecanoyl-CoA + Nicotinamide adenine dinucleotide | cytosol | 1.1.1.35 | WP_027411754.1 or WP_027413017.1 | -
3-hydroxyacyl-CoA dehydratase (3-hydroxytetradecanoyl-CoA) | (S)-3-Hydroxytetradecanoyl-CoA <=> H2O + Trans-Tetradec-2-enoyl-CoA | cytosol | 4.2.1.74 | WP_027412333.1 or WP_027413320.1 or WP_027413699.1 or WP_051316601.1 or WP_081414671.1 | -
Acyl-CoA dehydrogenase (tetradecanoyl-CoA) | Flavin adenine dinucleotide oxidized + Tetradecanoyl-CoA (n-C14:0CoA) <=> Flavin adenine dinucleotide reduced + Trans-Tetradec-2-enoyl-CoA | cytosol | 1.3.99.3 | WP_027413899.1 | -
3-cis-2-trans-enoyl-CoA isomerase | Tetradecenoyl-CoA (n-C14:1CoA) <=> Trans-Tetradec-2-enoyl-CoA | cytosol | 5.3.3.8 | WP_027413320.1 or WP_027413699.1 or WP_081414671.1 | -
Acetyl-CoA C-acyltransferase (tetradecanoyl-CoA) (r) | Acetyl-CoA + Tetradecanoyl-CoA (n-C14:0CoA) <=> 3-Oxohexadecanoyl-CoA + Coenzyme A | cytosol | 2.3.1.9 | WP_027411756.1 | -
3-hydroxyacyl-CoA dehydrogenase (3-oxohexadecanoyl-CoA) | 3-Oxohexadecanoyl-CoA + H+ + Nicotinamide adenine dinucleotide - reduced <=> (S)-3-Hydroxyhexadecanoyl-CoA + Nicotinamide adenine dinucleotide | cytosol | 1.1.1.35 | WP_027411754.1 or WP_027413017.1 | -
3-hydroxyacyl-CoA dehydratase (3-hydroxyhexadecanoyl-CoA) | (S)-3-Hydroxyhexadecanoyl-CoA <=> H2O + Trans-Hexadec-2-enoyl-CoA | cytosol | 4.2.1.74 | WP_027412333.1 or WP_027413320.1 or WP_027413699.1 or WP_051316601.1 or WP_081414671.1 | -
Acyl-CoA dehydrogenase (hexadecanoyl-CoA) | Flavin adenine dinucleotide oxidized + Palmitoyl-CoA (n-C16:0CoA) <=> Flavin adenine dinucleotide reduced + Trans-Hexadec-2-enoyl-CoA | cytosol | 1.3.99.3 | WP_027413899.1 | -
3-cis-2-trans-enoyl-CoA isomerase | Hexadecenoyl-CoA (n-C16:1CoA) <=> Trans-Hexadec-2-enoyl-CoA | cytosol | 5.3.3.8 | WP_027413320.1 or WP_027413699.1 or WP_081414671.1 | -
3-hydroxyacyl-CoA dehydrogenase (3-oxohexadecanoyl-CoA) | (S)-3-Hydroxyhexadecanoyl-CoA + Nicotinamide adenine dinucleotide => 3-Oxohexadecanoyl-CoA + H+ + Nicotinamide adenine dinucleotide - reduced | cytosol | 1.1.1.35 | - | -
Acetyl-CoA carboxylase | Acetyl-CoA + ATP + Bicarbonate => ADP + H+ + Malonyl-CoA + Phosphate | cytosol | 6.4.1.2 | (WP_027413435.1 and WP_027413437.1) or (WP_027411026.1 and WP_027411864.1 and WP_027411865.1 and WP_027414101.1) | -
Malonyl-CoA-ACP transacylase | Acyl carrier protein + Malonyl-CoA <=> Coenzyme A + Malonyl-[acyl-carrier protein] | cytosol | 2.3.1.86 | WP_027410929.1 or WP_027413705.1 | -
Beta-ketoacyl-ACP synthase | Acetyl-ACP + H+ + Malonyl-[acyl-carrier protein] => Acyl carrier protein + Acetoacetyl-ACP + CO2 | cytosol | 2.3.1.86 | WP_027410889.1 or WP_027411821.1 or WP_027411866.1 or WP_027412506.1 or WP_027413704.1 or WP_035087760.1 or (WP_027411821.1 and WP_027412019.1) | -
Acetyl-CoA ACP transacylase | Acyl carrier protein + Acetyl-CoA <=> Acetyl-ACP + Coenzyme A | cytosol | 2.3.1.86 | WP_027411821.1 or WP_027411866.1 or WP_027412019.1 or WP_027413704.1 or WP_027414178.1 or WP_035087760.1 or (WP_024768509.1 and WP_027414178.1) | -
Beta-ketoacyl-ACP synthase (2) | Acetyl-CoA + H+ + Malonyl-[acyl-carrier protein] => Acetoacetyl-ACP + CO2 + Coenzyme A | cytosol | 2.3.1.180 | WP_027411821.1 or WP_027411866.1 or WP_027412514.1 or WP_027414178.1 or (WP_027411821.1 and WP_027412019.1) | -
3-hydroxy-myristoyl-ACP synthesis | Dodecanoyl-ACP (n-C12:0ACP) + 2 H+ + Malonyl-[acyl-carrier protein] + Nicotinamide adenine dinucleotide phosphate - reduced => (R)-3-Hydroxytetradecanoyl-[acyl-carrier protein] + Acyl carrier protein + CO2 + Nicotinamide adenine dinucleotide phosphate | cytosol | - | (WP_027411821.1 and WP_027412035.1) or (WP_027412035.1 and WP_035087760.1) or (WP_027411821.1 and WP_027412019.1 and WP_027412834.1) or (WP_027411821.1 and WP_027412019.1 and WP_027412983.1) | -
Malonyl-ACP decarboxylase | H+ + Malonyl-[acyl-carrier protein] => Acetyl-ACP + CO2 | cytosol | 4.1.1.87 | WP_027411821.1 or WP_027411866.1 or WP_035087760.1 | -
Acyl-CoA dehydrogenase (dodecanoyl-CoA) | Dodecanoyl-CoA (n-C12:0CoA) + Flavin adenine dinucleotide oxidized => Trans-Dodec-2-enoyl-CoA + Flavin adenine dinucleotide reduced | cytosol | 1.3.99.3 | WP_027413899.1 | -
3-hydroxyacyl-CoA dehydratase (3-hydroxydodecanoyl-CoA) | (S)-3-Hydroxydodecanoyl-CoA <=> Trans-Dodec-2-enoyl-CoA + H2O | cytosol | 4.2.1.74 | WP_027413320.1 or WP_027413699.1 or WP_051316601.1 or WP_081414671.1 | -
Acyl-CoA dehydrogenase (octadecanoyl-CoA) | Flavin adenine dinucleotide oxidized + Stearoyl-CoA (n-C18:0CoA) <=> Flavin adenine dinucleotide reduced + Trans-Octadec-2-enoyl-CoA | cytosol | - | WP_027413899.1 | -
3-cis-2-trans-enoyl-CoA isomerase | Octadecenoyl-CoA (n-C18:1CoA) <=> Trans-Octadec-2-enoyl-CoA | cytosol | 5.3.3.8 | WP_027413320.1 or WP_027413699.1 or WP_081414671.1 | -
3-hydroxyacyl-CoA dehydratase (3-hydroxyoctadecanoyl-CoA) | (S)-3-Hydroxyoctadecanoyl-CoA <=> H2O + Trans-Octadec-2-enoyl-CoA | cytosol | 4.2.1.134 | WP_027411056.1 or WP_027413320.1 or WP_027413699.1 or WP_081414671.1 | -
3-hydroxyacyl-CoA dehydrogenase (3-oxooctadecanoyl-CoA), peroxisomal | 3-Oxooctadecanoyl-CoA + H+ + Nicotinamide adenine dinucleotide - reduced <=> (S)-3-Hydroxyoctadecanoyl-CoA + Nicotinamide adenine dinucleotide | cytosol | 1.1.1.35 | WP_027413017.1 | -
Acetyl-CoA C-acyltransferase (decanoyl-CoA) (r) | 3-Oxododecanoyl-CoA + Coenzyme A => Acetyl-CoA + Decanoyl-CoA (n-C10:0CoA) | cytosol | 2.3.1.9 | WP_027411756.1 | -
3-hydroxyacyl-CoA dehydrogenase (3-oxododecanoyl-CoA) | 3-Oxododecanoyl-CoA + H+ + Nicotinamide adenine dinucleotide - reduced <=> (S)-3-Hydroxydodecanoyl-CoA + Nicotinamide adenine dinucleotide | cytosol | 1.1.1.35 | WP_027411754.1 or WP_027413017.1 | -
3-hydroxyacyl-CoA dehydrogenase (3-oxododecanoyl-CoA) | (S)-3-Hydroxydodecanoyl-CoA + Nicotinamide adenine dinucleotide => 3-Oxododecanoyl-CoA + H+ + Nicotinamide adenine dinucleotide - reduced | cytosol | 1.1.1.35 | - | -

Genes: WP_027411756.1, WP_027412331.1, WP_027412979.1, WP_027413435.1, WP_027413437.1, WP_027411026.1, WP_027411864.1, WP_027411865.1, WP_027414101.1, WP_027413647.1, WP_027413899.1, WP_027411821.1, WP_027411866.1, WP_027412019.1, WP_027413704.1, WP_027414178.1, WP_035087760.1, WP_024768509.1, WP_027413320.1, WP_027413699.1, WP_081414671.1, WP_051316601.1, WP_027412333.1, WP_027411056.1, WP_027413017.1, WP_027411754.1, WP_027410889.1, WP_027412506.1, WP_027412514.1, WP_027412035.1, WP_027412834.1, WP_027412983.1, WP_027410929.1, WP_027413705.1